Glycosylphosphatidylinositol-anchor biosynthesis in Sporisorium graminicola

Class: Glycolipid biosynthesis. Proteins placed by automatic annotation (unreviewed entries).

Other members. Genes: EX895_006443 (A0A4U7KKE5), EX895_004633 (A0A4U7KQ47), EX895_004696 (A0A4U7KRI1), EX895_003727 (A0A4U7KRJ0), EX895_004362 (A0A4U7KUR9), EX895_002916 (A0A4U7KVJ7), EX895_002678 (A0A4U7KVV2), EX895_003359 (A0A4U7KWD8), EX895_000531 (A0A4U7L0A8), EX895_000683 (A0A4U7L0L0), EX895_002103 (A0A4U7L0Y3), EX895_000578 (A0A4U7L1A3), EX895_000885 (A0A4U7L2C8)
